Fatty acid biosynthesis - Bacillus subtilis subsp. subtilis 168
KEGG pathway bsu00061
Organism: Bacillus subtilis subsp. subtilis 168 (Prokaryotes > Bacteria > Bacilli > Bacillus)
Class: Metabolism > Lipid metabolism

Fatty acid biosynthesis, elongation (module M00083, complete in this genome):
Step 1: Acetyl-[acyl-carrier protein] + Malonyl-[acyl-carrier protein] => Acetoacetyl-[acp]. Acetyl-[acyl-carrier protein] + Malonyl-[acyl-carrier protein] <=> Acetoacetyl-[acp] + CO2 + Acyl-carrier protein (R04355, EC 2.3.1.179). Catalysed by 3-oxoacyl-[acyl-carrier-protein] synthase II: fabF (BSU11340).
Step 2: Acetoacetyl-[acp] <=> (3R)-3-Hydroxybutanoyl-[acyl-carrier protein]. (3R)-3-Hydroxybutanoyl-[acyl-carrier protein] + NADP+ <=> Acetoacetyl-[acp] + NADPH + H+ (R04533, EC 1.1.1.100). Catalysed by 3-oxoacyl-[acyl-carrier protein] reductase: fabG (BSU15910), fabG (BSU16870), fabG (BSU29420).
Step 3: (3R)-3-Hydroxybutanoyl-[acyl-carrier protein] <=> But-2-enoyl-[acyl-carrier protein]. (3R)-3-Hydroxybutanoyl-[acyl-carrier protein] <=> But-2-enoyl-[acyl-carrier protein] + H2O (R04428, EC 4.2.1.59). Catalysed by 3-hydroxyacyl-[acyl-carrier-protein] dehydratase: fabZ (BSU36370).
Step 4: But-2-enoyl-[acyl-carrier protein] <=> Butyryl-[acp]. Butyryl-[acp] + NAD+ <=> But-2-enoyl-[acyl-carrier protein] + NADH + H+ (R04429, EC 1.3.1.9). Catalysed by enoyl-[acyl-carrier protein] reductase I: fabI (BSU11720). Alternatively: Butyryl-[acp] + NADP+ <=> But-2-enoyl-[acyl-carrier protein] + NADPH + H+ (R04430, EC 1.3.1.10, 1.3.1.104). Catalysed by enoyl-[acyl-carrier protein] reductase I: fabI; enoyl-[acyl-carrier protein] reductase III: fabL (BSU08650).
Step 5: Butyryl-[acp] + Malonyl-[acyl-carrier protein] => 3-Oxohexanoyl-[acp]. Butyryl-[acp] + Malonyl-[acyl-carrier protein] <=> 3-Oxohexanoyl-[acp] + CO2 + Acyl-carrier protein (R04952, EC 2.3.1.179). Catalysed by 3-oxoacyl-[acyl-carrier-protein] synthase II: fabF.
Step 6: 3-Oxohexanoyl-[acp] <=> (3R)-3-Hydroxyhexanoyl-[acyl-carrier protein]. (3R)-3-Hydroxyhexanoyl-[acyl-carrier protein] + NADP+ <=> 3-Oxohexanoyl-[acp] + NADPH + H+ (R04953, EC 1.1.1.100). Catalysed by 3-oxoacyl-[acyl-carrier protein] reductase: fabG.
Step 7: (3R)-3-Hydroxyhexanoyl-[acyl-carrier protein] <=> trans-Hex-2-enoyl-[acp]. (3R)-3-Hydroxyhexanoyl-[acyl-carrier protein] <=> trans-Hex-2-enoyl-[acp] + H2O (R04954, EC 4.2.1.59). Catalysed by 3-hydroxyacyl-[acyl-carrier-protein] dehydratase: fabZ.
Step 8: trans-Hex-2-enoyl-[acp] <=> Hexanoyl-[acp]. Hexanoyl-[acp] + NAD+ <=> trans-Hex-2-enoyl-[acp] + NADH + H+ (R04955, EC 1.3.1.9). Catalysed by enoyl-[acyl-carrier protein] reductase I: fabI. Alternatively: Hexanoyl-[acp] + NADP+ <=> trans-Hex-2-enoyl-[acp] + NADPH + H+ (R04956, EC 1.3.1.10, 1.3.1.104). Catalysed by enoyl-[acyl-carrier protein] reductase I: fabI; enoyl-[acyl-carrier protein] reductase III: fabL.
Step 9: Hexanoyl-[acp] + Malonyl-[acyl-carrier protein] => 3-Oxooctanoyl-[acp]. Hexanoyl-[acp] + Malonyl-[acyl-carrier protein] <=> 3-Oxooctanoyl-[acp] + CO2 + Acyl-carrier protein (R04957, EC 2.3.1.179). Catalysed by 3-oxoacyl-[acyl-carrier-protein] synthase II: fabF.
Step 10: 3-Oxooctanoyl-[acp] <=> (3R)-3-Hydroxyoctanoyl-[acyl-carrier protein]. (3R)-3-Hydroxyoctanoyl-[acyl-carrier protein] + NADP+ <=> 3-Oxooctanoyl-[acp] + NADPH + H+ (R04536, EC 1.1.1.100). Catalysed by 3-oxoacyl-[acyl-carrier protein] reductase: fabG.
Step 11: (3R)-3-Hydroxyoctanoyl-[acyl-carrier protein] <=> trans-Oct-2-enoyl-[acp]. (3R)-3-Hydroxyoctanoyl-[acyl-carrier protein] <=> trans-Oct-2-enoyl-[acp] + H2O (R04537, EC 4.2.1.59). Catalysed by 3-hydroxyacyl-[acyl-carrier-protein] dehydratase: fabZ.
Step 12: trans-Oct-2-enoyl-[acp] <=> Octanoyl-[acp]. Octanoyl-[acp] + NAD+ <=> trans-Oct-2-enoyl-[acp] + NADH + H+ (R04958, EC 1.3.1.9). Catalysed by enoyl-[acyl-carrier protein] reductase I: fabI. Alternatively: Octanoyl-[acp] + NADP+ <=> trans-Oct-2-enoyl-[acp] + NADPH + H+ (R04959, EC 1.3.1.10, 1.3.1.104). Catalysed by enoyl-[acyl-carrier protein] reductase I: fabI; enoyl-[acyl-carrier protein] reductase III: fabL.
Step 13: Octanoyl-[acp] + Malonyl-[acyl-carrier protein] => 3-Oxodecanoyl-[acp]. Octanoyl-[acp] + Malonyl-[acyl-carrier protein] <=> 3-Oxodecanoyl-[acp] + CO2 + Acyl-carrier protein (R04960, EC 2.3.1.179). Catalysed by 3-oxoacyl-[acyl-carrier-protein] synthase II: fabF.
Step 14: 3-Oxodecanoyl-[acp] <=> (3R)-3-Hydroxydecanoyl-[acyl-carrier protein]. (3R)-3-Hydroxydecanoyl-[acyl-carrier protein] + NADP+ <=> 3-Oxodecanoyl-[acp] + NADPH (R04534, EC 1.1.1.100). Catalysed by 3-oxoacyl-[acyl-carrier protein] reductase: fabG.
Step 15: (3R)-3-Hydroxydecanoyl-[acyl-carrier protein] <=> trans-Dec-2-enoyl-[acp]. (3R)-3-Hydroxydecanoyl-[acyl-carrier protein] <=> trans-Dec-2-enoyl-[acp] + H2O (R04535, EC 4.2.1.59). Catalysed by 3-hydroxyacyl-[acyl-carrier-protein] dehydratase: fabZ.
Step 16: trans-Dec-2-enoyl-[acp] <=> Decanoyl-[acp]. Decanoyl-[acp] + NAD+ <=> trans-Dec-2-enoyl-[acp] + NADH + H+ (R04961, EC 1.3.1.9). Catalysed by enoyl-[acyl-carrier protein] reductase I: fabI. Alternatively: Decanoyl-[acp] + NADP+ <=> trans-Dec-2-enoyl-[acp] + NADPH + H+ (R04962, EC 1.3.1.10, 1.3.1.104). Catalysed by enoyl-[acyl-carrier protein] reductase I: fabI; enoyl-[acyl-carrier protein] reductase III: fabL.
Step 17: Decanoyl-[acp] + Malonyl-[acyl-carrier protein] => 3-Oxododecanoyl-[acp]. Decanoyl-[acp] + Malonyl-[acyl-carrier protein] <=> 3-Oxododecanoyl-[acp] + CO2 + Acyl-carrier protein (R04963, EC 2.3.1.179). Catalysed by 3-oxoacyl-[acyl-carrier-protein] synthase II: fabF.
Step 18: 3-Oxododecanoyl-[acp] <=> (3R)-3-Hydroxydodecanoyl-[acyl-carrier protein]. (3R)-3-Hydroxydodecanoyl-[acyl-carrier protein] + NADP+ <=> 3-Oxododecanoyl-[acp] + NADPH + H+ (R04964, EC 1.1.1.100). Catalysed by 3-oxoacyl-[acyl-carrier protein] reductase: fabG.
Step 19: (3R)-3-Hydroxydodecanoyl-[acyl-carrier protein] <=> trans-Dodec-2-enoyl-[acp]. (3R)-3-Hydroxydodecanoyl-[acyl-carrier protein] <=> trans-Dodec-2-enoyl-[acp] + H2O (R04965, EC 4.2.1.59). Catalysed by 3-hydroxyacyl-[acyl-carrier-protein] dehydratase: fabZ.
Step 20: trans-Dodec-2-enoyl-[acp] <=> Dodecanoyl-[acyl-carrier protein]. Dodecanoyl-[acyl-carrier protein] + NAD+ <=> trans-Dodec-2-enoyl-[acp] + NADH + H+ (R04724, EC 1.3.1.9). Catalysed by enoyl-[acyl-carrier protein] reductase I: fabI. Alternatively: Dodecanoyl-[acyl-carrier protein] + NADP+ <=> trans-Dodec-2-enoyl-[acp] + NADPH + H+ (R04725, EC 1.3.1.10, 1.3.1.104). Catalysed by enoyl-[acyl-carrier protein] reductase I: fabI; enoyl-[acyl-carrier protein] reductase III: fabL.
Step 21: Dodecanoyl-[acyl-carrier protein] + Malonyl-[acyl-carrier protein] => 3-Oxotetradecanoyl-[acp]. Dodecanoyl-[acyl-carrier protein] + Malonyl-[acyl-carrier protein] <=> 3-Oxotetradecanoyl-[acp] + CO2 + Acyl-carrier protein (R04726, EC 2.3.1.179). Catalysed by 3-oxoacyl-[acyl-carrier-protein] synthase II: fabF.
Step 22: 3-Oxotetradecanoyl-[acp] <=> (3R)-3-Hydroxytetradecanoyl-[acyl-carrier protein]. (3R)-3-Hydroxytetradecanoyl-[acyl-carrier protein] + NADP+ <=> 3-Oxotetradecanoyl-[acp] + NADPH + H+ (R04566, EC 1.1.1.100). Catalysed by 3-oxoacyl-[acyl-carrier protein] reductase: fabG.
Step 23: (3R)-3-Hydroxytetradecanoyl-[acyl-carrier protein] <=> trans-Tetradec-2-enoyl-[acp]. (3R)-3-Hydroxytetradecanoyl-[acyl-carrier protein] <=> trans-Tetradec-2-enoyl-[acp] + H2O (R04568, EC 4.2.1.59). Catalysed by 3-hydroxyacyl-[acyl-carrier-protein] dehydratase: fabZ.
Step 24: trans-Tetradec-2-enoyl-[acp] <=> Tetradecanoyl-[acp]. Tetradecanoyl-[acp] + NAD+ <=> trans-Tetradec-2-enoyl-[acp] + NADH + H+ (R04966, EC 1.3.1.9). Catalysed by enoyl-[acyl-carrier protein] reductase I: fabI. Alternatively: Tetradecanoyl-[acp] + NADP+ <=> trans-Tetradec-2-enoyl-[acp] + NADPH + H+ (R04967, EC 1.3.1.10, 1.3.1.104). Catalysed by enoyl-[acyl-carrier protein] reductase I: fabI; enoyl-[acyl-carrier protein] reductase III: fabL.
Step 25: Tetradecanoyl-[acp] + Malonyl-[acyl-carrier protein] => 3-Oxohexadecanoyl-[acp]. Tetradecanoyl-[acp] + Malonyl-[acyl-carrier protein] <=> 3-Oxohexadecanoyl-[acp] + CO2 + Acyl-carrier protein (R04968, EC 2.3.1.179). Catalysed by 3-oxoacyl-[acyl-carrier-protein] synthase II: fabF.
Step 26: 3-Oxohexadecanoyl-[acp] <=> (3R)-3-Hydroxypalmitoyl-[acyl-carrier protein]. (3R)-3-Hydroxypalmitoyl-[acyl-carrier protein] + NADP+ <=> 3-Oxohexadecanoyl-[acp] + NADPH + H+ (R04543, EC 1.1.1.100). Catalysed by 3-oxoacyl-[acyl-carrier protein] reductase: fabG.
Step 27: (3R)-3-Hydroxypalmitoyl-[acyl-carrier protein] <=> trans-Hexadec-2-enoyl-[acp]. (3R)-3-Hydroxypalmitoyl-[acyl-carrier protein] <=> trans-Hexadec-2-enoyl-[acp] + H2O (R04544, EC 4.2.1.59). Catalysed by 3-hydroxyacyl-[acyl-carrier-protein] dehydratase: fabZ.
Step 28: trans-Hexadec-2-enoyl-[acp] <=> Hexadecanoyl-[acp]. Hexadecanoyl-[acp] + NAD+ <=> trans-Hexadec-2-enoyl-[acp] + NADH + H+ (R04969, EC 1.3.1.9). Catalysed by enoyl-[acyl-carrier protein] reductase I: fabI. Alternatively: Hexadecanoyl-[acp] + NADP+ <=> trans-Hexadec-2-enoyl-[acp] + NADPH + H+ (R04970, EC 1.3.1.10, 1.3.1.104). Catalysed by enoyl-[acyl-carrier protein] reductase I: fabI; enoyl-[acyl-carrier protein] reductase III: fabL.

Fatty acid biosynthesis, initiation (module M00082, complete in this genome):
Step 1: Acetyl-CoA <=> Malonyl-CoA. ATP + Acetyl-CoA + HCO3- <=> ADP + Orthophosphate + Malonyl-CoA (R00742, EC 6.4.1.2). Catalysed by acetyl-CoA carboxylase, biotin carboxylase subunit: yngH (BSU18240), accC (BSU24340); acetyl-CoA carboxylase carboxyl transferase subunit alpha: accA (BSU29200); acetyl-CoA carboxylase carboxyl transferase subunit beta: accD (BSU29210); acetyl-CoA carboxylase biotin carboxyl carrier protein: yngHB (BSU18239), accB (BSU24350).
Step 2: Malonyl-CoA => Malonyl-[acyl-carrier protein]. Malonyl-CoA + Acyl-carrier protein <=> CoA + Malonyl-[acyl-carrier protein] (R01626, EC 2.3.1.39). Catalysed by [acyl-carrier-protein] S-malonyltransferase: fabD (BSU15900).
Step 3: From the substrate of step 1: Acetyl-CoA => Acetyl-[acyl-carrier protein]. Reaction R01624. No gene is listed for this step.
Step 4: Acetyl-[acyl-carrier protein] + Malonyl-[acyl-carrier protein] => Acetoacetyl-[acp]. Reaction R04355 (fabF), as in step 1 of module M00083.
* Alternative to steps 3-4: Acetyl-CoA + Malonyl-[acyl-carrier protein] => Acetoacetyl-[acp]. Acetyl-CoA + Malonyl-[acyl-carrier protein] <=> Acetoacetyl-[acp] + CoA + CO2 (R10707, EC 2.3.1.180). Catalysed by 3-oxoacyl-[acyl-carrier-protein] synthase III: fabHB (BSU10170), fabHA (BSU11330).

Further reactions:
* Hexadecanoic acid => Palmitoyl-CoA. ATP + Hexadecanoic acid + CoA <=> AMP + Palmitoyl-CoA + Diphosphate (R01280, EC 6.2.1.3). Catalysed by long-chain-fatty-acid---CoA ligase: yhfL (BSU10270), lcfA (BSU28560).
* Acyl-[acyl-carrier protein] + Malonyl-[acyl-carrier protein] => 3-Oxoacyl-[acyl-carrier protein]. Acyl-[acyl-carrier protein] + Malonyl-[acyl-carrier protein] <=> 3-Oxoacyl-[acyl-carrier protein] + CO2 + Acyl-carrier protein (R02768, EC 2.3.1.179). Catalysed by 3-oxoacyl-[acyl-carrier-protein] synthase II: fabF.
* 3-Oxoacyl-[acyl-carrier protein] <=> (3R)-3-Hydroxyacyl-[acyl-carrier protein]. (3R)-3-Hydroxyacyl-[acyl-carrier protein] + NADP+ <=> 3-Oxoacyl-[acyl-carrier protein] + NADPH + H+ (R02767, EC 1.1.1.100). Catalysed by 3-oxoacyl-[acyl-carrier protein] reductase: fabG.
* (3R)-3-Hydroxyacyl-[acyl-carrier protein] <=> trans-2,3-Dehydroacyl-[acyl-carrier protein]. (3R)-3-Hydroxyacyl-[acyl-carrier protein] <=> trans-2,3-Dehydroacyl-[acyl-carrier protein] + H2O (R10208, EC 4.2.1.59). Catalysed by 3-hydroxyacyl-[acyl-carrier-protein] dehydratase: fabZ.
* trans-2,3-Dehydroacyl-[acyl-carrier protein] <=> Acyl-[acyl-carrier protein]. Acyl-[acyl-carrier protein] + NAD+ <=> trans-2,3-Dehydroacyl-[acyl-carrier protein] + NADH + H+ (R01403, EC 1.3.1.9). Catalysed by enoyl-[acyl-carrier protein] reductase I: fabI.
* trans-2,3-Dehydroacyl-[acyl-carrier protein] <=> Acyl-[acyl-carrier protein]. Acyl-[acyl-carrier protein] + NADP+ <=> trans-2,3-Dehydroacyl-[acyl-carrier protein] + NADPH + H+ (R01404, EC 1.3.1.10, 1.3.1.104). Catalysed by enoyl-[acyl-carrier protein] reductase I: fabI; enoyl-[acyl-carrier protein] reductase III: fabL.
* Hexadecanoyl-[acp] + Malonyl-[acyl-carrier protein] => 3-Oxostearoyl-[acp]. Hexadecanoyl-[acp] + Malonyl-[acyl-carrier protein] <=> 3-Oxostearoyl-[acp] + Acyl-carrier protein + CO2 (R07762, EC 2.3.1.179). Catalysed by 3-oxoacyl-[acyl-carrier-protein] synthase II: fabF.
* 3-Oxostearoyl-[acp] <=> (3R)-3-Hydroxyoctadecanoyl-[acyl-carrier protein]. 3-Oxostearoyl-[acp] + NADPH + H+ <=> (3R)-3-Hydroxyoctadecanoyl-[acyl-carrier protein] + NADP+ (R07763, EC 1.1.1.100). Catalysed by 3-oxoacyl-[acyl-carrier protein] reductase: fabG.
* (3R)-3-Hydroxyoctadecanoyl-[acyl-carrier protein] <=> (2E)-Octadecenoyl-[acp]. (3R)-3-Hydroxyoctadecanoyl-[acyl-carrier protein] <=> (2E)-Octadecenoyl-[acp] + H2O (R07764, EC 2.3.1.-, 4.2.1.-). Catalysed by 3-hydroxyacyl-[acyl-carrier-protein] dehydratase: fabZ.
* (2E)-Octadecenoyl-[acp] <=> Octadecanoyl-[acyl-carrier protein]. (2E)-Octadecenoyl-[acp] + NADH + H+ <=> Octadecanoyl-[acyl-carrier protein] + NAD+ (R07765, EC 1.3.1.9). Catalysed by enoyl-[acyl-carrier protein] reductase I: fabI.
* Long-chain fatty acid => Long-chain acyl-CoA. ATP + Long-chain fatty acid + CoA <=> AMP + Diphosphate + Long-chain acyl-CoA (R00390, EC 6.2.1.3). Catalysed by long-chain-fatty-acid---CoA ligase: yhfL, lcfA.

Other genes on the map:
* acpP (BSU15920): acyl carrier protein [K02078]

Compounds on the reference map, across all species:
Acetyl-CoA; Malonyl-CoA; Palmitoyl-CoA; Acyl-[acyl-carrier protein]; Acyl-carrier protein; Hexadecanoic acid; Malonate; Long-chain fatty acid; 3-Oxoacyl-[acyl-carrier protein]; trans-2,3-Dehydroacyl-[acyl-carrier protein]; (9Z)-Octadecenoic acid; Oleoyl-[acyl-carrier protein]; Malonyl-[acyl-carrier protein]; (3R)-3-Hydroxyacyl-[acyl-carrier protein]; Octadecanoic acid; Decanoic acid; Dodecanoic acid; Long-chain acyl-CoA; Acetyl-[acyl-carrier protein]; Octadecanoyl-[acyl-carrier protein]; cis-Dec-3-enoyl-[acp]; But-2-enoyl-[acyl-carrier protein]; (3R)-3-Hydroxybutanoyl-[acyl-carrier protein]; (3R)-3-Hydroxydecanoyl-[acyl-carrier protein]; (3R)-3-Hydroxyoctanoyl-[acyl-carrier protein]; (3R)-3-Hydroxypalmitoyl-[acyl-carrier protein]; (3R)-3-Hydroxytetradecanoyl-[acyl-carrier protein]; Dodecanoyl-[acyl-carrier protein]; Acetoacetyl-[acp]; Butyryl-[acp]; 3-Oxohexanoyl-[acp]; (3R)-3-Hydroxyhexanoyl-[acyl-carrier protein]; trans-Hex-2-enoyl-[acp]; Hexanoyl-[acp]; 3-Oxooctanoyl-[acp]; trans-Oct-2-enoyl-[acp]; Octanoyl-[acp]; 3-Oxodecanoyl-[acp]; trans-Dec-2-enoyl-[acp]; Decanoyl-[acp]; 3-Oxododecanoyl-[acp]; (3R)-3-Hydroxydodecanoyl-[acyl-carrier protein]; trans-Dodec-2-enoyl-[acp]; 3-Oxotetradecanoyl-[acp]; trans-Tetradec-2-enoyl-[acp]; Tetradecanoyl-[acp]; 3-Oxohexadecanoyl-[acp]; trans-Hexadec-2-enoyl-[acp]; Hexadecanoyl-[acp]; Octanoic acid; Tetradecanoic acid; (9Z)-Hexadecenoic acid; 3-Oxostearoyl-[acp]; (3R)-3-Hydroxyoctadecanoyl-[acyl-carrier protein]; (2E)-Octadecenoyl-[acp]; Hexadecenoyl-[acyl-carrier protein]; Long-chain acyl-[acyl-carrier protein]; n-7 Unsaturated acyl-[acyl-carrier protein]

Modules complete in this genome:
* beta-Oxidation, acyl-CoA synthesis (M00086)
* Fatty acid biosynthesis, initiation (M00082)
* Fatty acid biosynthesis, elongation (M00083)

Related pathways:
* Citrate cycle (TCA cycle); Fatty acid degradation; Mycolic acid biosynthesis; beta-Alanine metabolism; Glycerolipid metabolism; Glycerophospholipid metabolism; Pyruvate metabolism; Lipoic acid metabolism

References:
* Salas JJ and Ohlrogge JB. Characterization of substrate specificity of plant FatA and FatB acyl-ACP thioesterases. Arch Biochem Biophys 403:25-34 (2002) doi:10.1016/S0003-9861(02)00017-6
* Zhang YM et al. The application of computational methods to explore the diversity and structure of bacterial fatty acid synthase. J Lipid Res 44:1-10 (2003) doi:10.1194/jlr.R200016-JLR200
* Voelker T and Kinney AJ. VARIATIONS IN THE BIOSYNTHESIS OF SEED-STORAGE LIPIDS. Annu Rev Plant Physiol Plant Mol Biol 52:335-361 (2001) doi:10.1146/annurev.arplant.52.1.335
* Barker GC et al. Novel insights into seed fatty acid synthesis and modification pathways from genetic diversity and quantitative trait Loci analysis of the Brassica C genome. Plant Physiol 144:1827-42 (2007) doi:10.1104/pp.107.096172
* Bowman CE and Wolfgang MJ. Role of the malonyl-CoA synthetase ACSF3 in mitochondrial metabolism. Adv Biol Regul 71:34-40 (2019) doi:10.1016/j.jbior.2018.09.002
* Venkatesan R et al. Insights into mitochondrial fatty acid synthesis from the structure of heterotetrameric 3-ketoacyl-ACP reductase/3R-hydroxyacyl-CoA dehydrogenase. Nat Commun 5:4805 (2014) doi:10.1038/ncomms5805
* Hiltunen JK et al. Mitochondrial fatty acid synthesis--an adopted set of enzymes making a pathway of major importance for the cellular metabolism. Prog Lipid Res 49:27-45 (2010) doi:10.1016/j.plipres.2009.08.001
* Kastaniotis AJ et al. Mitochondrial fatty acid synthesis, fatty acids and mitochondrial physiology. Biochim Biophys Acta Mol Cell Biol Lipids 1862:39-48 (2017) doi:10.1016/j.bbalip.2016.08.011
